Triacylglycerol biosynthesis in Nonomuraea deserti

Class: Glycerolipid metabolism. Proteins placed by automatic annotation (unreviewed entries).

Member: diacylglycerol O-acyltransferase (EC 2.3.1.20). Genes: E1292_44315 (A0A4R4URY5)
  an acyl-CoA + a 1,2-diacyl-sn-glycerol = a triacyl-sn-glycerol + CoA [RHEA:10868]
